# Brucella pinnipedialis 6/566

Carbohydrate-active enzymes of this genome, by CAZy family (locus or protein name [GenBank protein]).
Taxonomy ID: 120576
Lineage: cellular organisms; Bacteria; Pseudomonadati; Pseudomonadota; Alphaproteobacteria; Hyphomicrobiales; Brucellaceae; Brucella/Ochrobactrum group; Brucella
Glycoside Hydrolases (GH) in 22 proteins; GlycosylTransferases (GT) in 33 proteins; Carbohydrate Esterases (CE) in 3 proteins; Carbohydrate-Binding Modules (CBM) in 2 proteins

GH3 (1): DK65_491 [AIJ74594.1]
GH23 (4): DK65_2037 [AIJ74385.1]; DK65_716 [AIJ74747.1]; DK65_1973 [AIJ74928.1]; DK65_1295 [AIJ74211.1]
GH25 (2): DK65_2032 [AIJ73258.1]; DK65_3135 (fragment) [AIJ72233.1]
GH26 (1): DK65_3082 [AIJ72288.1]
GH73 (1): DK65_1113 [AIJ74086.1]
GH102 (1): DK65_1460 (MltA) [AIJ73416.1]
GH103 (4): DK65_2031 [AIJ74420.1]; DK65_1328 [AIJ73408.1]; DK65_1690 [AIJ74544.1]; DK65_2389 [AIJ73122.1]
GH108 (2): DK65_514 [AIJ75138.1]; DK65_388 [AIJ73399.1]
GH140 (1): DK65_3184 [AIJ72619.1]
GHnc (3): DK65_2517 [AIJ72706.1]; DK65_174 [AIJ73853.1]; DK65_2390 [AIJ72811.1]
GT2 (7): DK65_2358 [AIJ72488.1]; DK65_1044 [AIJ73951.1]; DK65_3187 [AIJ73074.1]; DK65_3085 [AIJ72374.1]; DK65_3191 [AIJ72318.1]; DK65_437 [AIJ74704.1]; DK65_2332 [AIJ72906.1]
GT4 (8): DK65_831 [AIJ75185.1]; DK65_1982 [AIJ73604.1]; DK65_3196 [AIJ72299.1]; DK65_3186 [AIJ72399.1]; DK65_389 [AIJ74374.1]; DK65_3197 [AIJ72683.1]; DK65_820 [AIJ75090.1]; DK65_3198 [AIJ72361.1]
GT19 (1): DK65_227 (LpxB) [AIJ73657.1]
GT25 (2): DK65_1894 [AIJ74405.1]; DK65_1022 [AIJ74602.1]
GT25+GT121 (1): DK65_741 [AIJ74400.1]
GT26 (1): DK65_2360 [AIJ72939.1]
GT28 (1): DK65_2047 (MurG) [AIJ74137.1]
GT30 (1): DK65_2260 [AIJ72793.1]
GT32 (1): DK65_260 [AIJ75224.1]
GT51 (4): DK65_772 [AIJ73801.1]; DK65_455 [AIJ74566.1]; DK65_1247 [AIJ74619.1]; DK65_1735 [AIJ73970.1]
GT83 (1): DK65_2330 [AIJ72456.1]
GT84+GH189+GH94 (1): DK65_1253 [AIJ73666.1]
GT119 (1): DK65_2046 (FtsW) [AIJ74729.1]
GTnc (2): DK65_391 [AIJ74839.1]; DK65_963 [AIJ75192.1]
CE4 (1): DK65_1000 (UraD) [AIJ74003.1]
CE9 (1): DK65_2740 (NagA) [AIJ72377.1]
CE11 (1): DK65_2054 (LpxC) [AIJ73322.1]
CBM50 (2): DK65_480 [AIJ73436.1]; DK65_917 [AIJ73451.1]